Protoporphyrin-IX biosynthesis in Desulfoglaeba alkanexedens ALDC

Class: Porphyrin-containing compound metabolism. Proteins placed by automatic annotation (unreviewed entries).

Sub-pathway: 5-aminolevulinate from L-glutamyl-tRNA(Glu)
Step 1 of 2: glutamyl-tRNA reductase (EC 1.2.1.70). Genes: hemA (FDQ92_09370, A0A4P8L3C3)
  (S)-4-amino-5-oxopentanoate + tRNA(Glu) + NADP(+) = L-glutamyl-tRNA(Glu) + NADPH + H(+) [RHEA:12344]
Step 2 of 2: glutamate-1-semialdehyde 2,1-aminomutase (EC 5.4.3.8). Genes: hemL (FDQ92_09290, A0A4P8L3I6)
  (S)-4-amino-5-oxopentanoate = 5-aminolevulinate [RHEA:14265]

Sub-pathway: coproporphyrinogen-III from 5-aminolevulinate
Step 1 of 4: porphobilinogen synthase (EC 4.2.1.24). Genes: hemB (FDQ92_08375, A0A4P8L3B9)
  2 5-aminolevulinate = porphobilinogen + 2 H2O + H(+) [RHEA:24064]
Step 2 of 4: hydroxymethylbilane synthase (EC 2.5.1.61). Genes: hemC (FDQ92_10320, A0A4P8L402)
  4 porphobilinogen + H2O = hydroxymethylbilane + 4 NH4(+) [RHEA:13185]
